MapMan bin: DNA damage response > nucleotide excision repair (NER) > multi-functional TFIIh complex > core module > subunit SSL2/XPB
Species: Schrenkiella parvula
Database: MapMan bin assignment (PLAZA 5.0)
Identifier: 14.6.3.2.3
Parent bin: DNA damage response > nucleotide excision repair (NER) > multi-functional TFIIh complex > core module

Genes assigned to this bin (2):
- Sp7g00580
- SpUn0010_0060
